1-deoxy-D-xylulose 5-phosphate biosynthesis in Pseudooceanicola pacificus

Class: Metabolic intermediate biosynthesis. Proteins placed by automatic annotation (unreviewed entries).

Sub-pathway: 1-deoxy-D-xylulose 5-phosphate from D-glyceraldehyde 3-phosphate and pyruvate
Step 1 of 1: 1-deoxy-D-xylulose-5-phosphate synthase (EC 2.2.1.7). Genes: dxs (GLS40_00400, A0A844W041)
  D-glyceraldehyde 3-phosphate + pyruvate + H(+) = 1-deoxy-D-xylulose 5-phosphate + CO2 [RHEA:12605]
